MapMan bin: Cell cycle organisation > DNA replication > elongation > DNA-tracking platform > PCNA sliding clamp loader complex > component RFC5
Species: Pisum sativum
Database: MapMan bin assignment (PLAZA 5.0)
Identifier: 13.2.3.4.2.5
Parent bin: Cell cycle organisation > DNA replication > elongation > DNA-tracking platform > PCNA sliding clamp loader complex

Genes assigned to this bin (1):
- Psat5g086560
